Biosynthesis of various plant secondary metabolites - Tateyamaria sp. SN3-11
KEGG pathway tate00999
Organism: Tateyamaria sp. SN3-11 (Prokaryotes > Bacteria > Alphaproteobacteria > Tateyamaria)
Genes are placed on KEGG's reference pathway by orthology. The organism may not use every step.
Only part of this genome's gene assignments is listed here.
Class: Metabolism > Biosynthesis of other secondary metabolites

Reactions
* L-Methionine => S-Adenosyl-L-methionine. Orthophosphate + Diphosphate + S-Adenosyl-L-methionine <=> ATP + L-Methionine + H2O (R00177, EC 2.5.1.6). Catalysed by S-adenosylmethionine synthetase: metK (ACMHLQ_18235).
* cis-beta-D-Glucosyl-2-hydroxycinnamate => cis-2-Hydroxycinnamate. cis-beta-D-Glucosyl-2-hydroxycinnamate + H2O <=> cis-2-Hydroxycinnamate + D-Glucose (R04998, EC 3.2.1.21). Catalysed by beta-glucosidase: ACMHLQ_08135.
